L-serine biosynthesis in Cyclospora cayetanensis

Class: Amino-acid biosynthesis. Proteins placed by automatic annotation (unreviewed entries).

Sub-pathway: L-serine from 3-phospho-D-glycerate
Step 2 of 3: phosphoserine transaminase (EC 2.6.1.52). Genes: cyc_04931 (A0A1D3CZ60), LOC34621382 (A0A6P6S193)
  O-phospho-L-serine + 2-oxoglutarate = 3-phosphooxypyruvate + L-glutamate [RHEA:14329]
